model_violacein_fad (27410/group-assignment-2021-group_1_vibrio_natriegens_2021): Murein Biosynthesis
Organism: Vibrio natriegens NBRC 15636 = ATCC 14048 = DSM 759
12 reactions and 9 genes.
The model file names no subsystems; reactions are grouped by the subsystem or pathway that their identifiers have in BiGG, VMH, KEGG or MetaCyc, so a group may be only a fragment of its pathway.

1. Murein D,D-carboxypeptidase (murein5p3p) (periplasm), EC 3.4.16.4
   H2O + Two linked disacharide pentapeptide and tripeptide murein units (uncrosslinked, middle of chain) → D-Alanine + Two linked disacharide tetrapeptide and tripeptide murein units (uncrosslinked, middle of chain)  (periplasm)
   Genes: WP_014231045.1 or WP_014232896.1 or WP_020333460.1

2. Murein polymerizing transglycosylase
   2 Undecaprenyl-diphospho-N-acetylmuramoyl-(N-acetylglucosamine)-L-ala-D-glu-meso-2,6-diaminopimeloyl-D-ala-D-ala [cytosol] → 2 H+ [cytosol] + 2 Undecaprenyl diphosphate [cytosol] + Two linked disacharide pentapeptide murein units (uncrosslinked, middle of chain) [periplasm]
   Genes: WP_020333932.1 or WP_020334618.1 or WP_024372783.1 or (WP_020333932.1 and WP_024372783.1) or (WP_020334618.1 and WP_024372783.1)

3. Murein crosslinking transpeptidase 1A:(A2pm->D-ala) (periplasm)
   Two linked disacharide pentapeptide murein units (uncrosslinked, middle of chain) → D-Alanine + Two disacharide linked murein units, pentapeptide crosslinked tetrapeptide (A2pm->D-ala) (middle of chain)  (periplasm)
   Genes: WP_014231048.1 or WP_020333932.1 or WP_020334618.1 or WP_020335884.1

4. Murein D,D-carboxypeptidase (murein5px4p) (periplasm), EC 3.4.16.4
   H2O + Two disacharide linked murein units, pentapeptide crosslinked tetrapeptide (A2pm->D-ala) (middle of chain) → D-Alanine + Two disacharide linked murein units, tetrapeptide corsslinked tetrapeptide (A2pm->D-ala) (middle of chain)  (periplasm)
   Genes: WP_014231045.1 or WP_014232896.1 or WP_020333460.1

5. Murein L,D-carboxypeptidase (murein5px4p) (periplasm), EC 3.4.17.13
   H2O + Two disacharide linked murein units, pentapeptide crosslinked tetrapeptide (A2pm->D-ala) (middle of chain) → D-Alanyl-D-alanine + Two disacharide linked murein units, tripeptide crosslinked tetrapeptide (A2pm->D-ala) (middle of chain)  (periplasm)

6. Murein crosslinking transpeptidase 1B:(A2pm->A2pm) (periplasm)
   Two linked disacharide pentapeptide murein units (uncrosslinked, middle of chain) → D-Alanyl-D-alanine + Two disacharide linked murein units, pentapeptide corsslinked tripeptide (A2pm->A2pm) (middle of chain)  (periplasm)
   Genes: WP_020333932.1 or WP_020334618.1

7. Murein L,D-carboxypeptidase (murein5px3p) (periplasm), EC 3.4.17.13
   H2O + Two disacharide linked murein units, pentapeptide corsslinked tripeptide (A2pm->A2pm) (middle of chain) → D-Alanyl-D-alanine + Two disacharide linked murein units, tripeptide crosslinked tripeptide (A2pm->A2pm) (middle of chain)  (periplasm)

8. Murein D,D-carboxypeptidase (murein5p5p) (periplasm), EC 3.4.16.4
   H2O + Two linked disacharide pentapeptide murein units (uncrosslinked, middle of chain) → D-Alanine + Two linked disacharide pentapeptide and tetrapeptide murein units (uncrosslinked, middle of chain)  (periplasm)
   Genes: WP_014231045.1 or WP_014232896.1 or WP_020333460.1

9. Murein D,D-carboxypeptidase (murein5p4p) (periplasm), EC 3.4.16.4
   H2O + Two linked disacharide pentapeptide and tetrapeptide murein units (uncrosslinked, middle of chain) → D-Alanine + Two linked disacharide tetrapeptide murein units (uncrosslinked, middle of chain)  (periplasm)
   Genes: WP_014231045.1 or WP_014232896.1 or WP_020333460.1

10. Murein polymerizing transglycosylase 2 (three linked units)
   Undecaprenyl-diphospho-N-acetylmuramoyl-(N-acetylglucosamine)-L-ala-D-glu-meso-2,6-diaminopimeloyl-D-ala-D-ala [cytosol] + Two linked disacharide pentapeptide murein units (uncrosslinked, middle of chain) [periplasm] → H+ [cytosol] + Undecaprenyl diphosphate [cytosol] + Three linked disacharide pentapeptide murein units (uncrosslinked, middle of chain) [periplasm]
   Genes: WP_014234984.1 or WP_020333932.1 or WP_020334618.1 or WP_024372783.1 or (WP_020333932.1 and WP_024372783.1) or (WP_020334618.1 and WP_024372783.1)

11. Murein crosslinking transpeptidase 1A:(A2pm->D-ala) (periplasm)
   Three linked disacharide pentapeptide murein units (uncrosslinked, middle of chain) → 2 D-Alanine + Three disacharide linked murein units (pentapeptide crosslinked tetrapeptide (A2pm->D-ala) tetrapeptide corsslinked tetrapeptide (A2pm->D-ala)) (middle of chain)  (periplasm)
   Genes: WP_014231048.1 or WP_020333932.1 or WP_020334618.1 or WP_020335884.1

12. Murein D,D-carboxypeptidase (murein5px4px4p) (periplasm), EC 3.4.16.4
   H2O + Three disacharide linked murein units (pentapeptide crosslinked tetrapeptide (A2pm->D-ala) tetrapeptide corsslinked tetrapeptide (A2pm->D-ala)) (middle of chain) → D-Alanine + Three disacharide linked murein units (tetrapeptide crosslinked tetrapeptide (A2pm->D-ala) & tetrapeptide corsslinked tetrapeptide (A2pm->D-ala)) (middle of chain)  (periplasm)
   Genes: WP_014231045.1 or WP_014232896.1 or WP_020333460.1

Genes: WP_014231048.1, WP_020333932.1, WP_020334618.1, WP_020335884.1, WP_014231045.1, WP_014232896.1, WP_020333460.1, WP_024372783.1, WP_014234984.1